Organism: Ceratophyllum demersum
Source: MapMan bin assignment (PLAZA 5.0)

Genes assigned to this bin (1):
- CDE04G1639

MapMan bin: Protein biosynthesis > organelle machinery > mitochondrial ribosome > large ribosomal subunit proteome > component mtRPL24
Identifier: 17.7.1.1.23
Parent bin: Protein biosynthesis > organelle machinery > mitochondrial ribosome > large ribosomal subunit proteome
